A KEGG organism pathway
Organism: Eubacterium eligens (Prokaryotes > Bacteria > Clostridia > Lachnospira)
Genes are placed on KEGG's reference pathway by orthology. The organism may not use every step.

## Reactions
L-Alanine <=> D-Alanine (R00401, EC 5.1.1.1). Catalysed by alanine racemase: EUBELI_20375.
D-Alanine => D-Alanyl-D-alanine. ATP + 2 D-Alanine <=> ADP + Orthophosphate + D-Alanyl-D-alanine (R01150, EC 6.3.2.4). Catalysed by D-alanine-D-alanine ligase: EUBELI_00604.
D-Glutamate => UDP-N-acetylmuramoyl-L-alanyl-D-glutamate. ATP + UDP-N-acetylmuramoyl-L-alanine + D-Glutamate <=> ADP + Orthophosphate + UDP-N-acetylmuramoyl-L-alanyl-D-glutamate (R02783, EC 6.3.2.9). Catalysed by UDP-N-acetylmuramoylalanine--D-glutamate ligase: EUBELI_00730.
L-Glutamate <=> D-Glutamate (R00260, EC 5.1.1.3). Catalysed by glutamate racemase: EUBELI_01280.
LL-2,6-Diaminoheptanedioate <=> meso-2,6-Diaminoheptanedioate (R02735, EC 5.1.1.7). Catalysed by diaminopimelate epimerase: EUBELI_00433.
meso-2,6-Diaminoheptanedioate => L-Lysine. meso-2,6-Diaminoheptanedioate <=> L-Lysine + CO2 (R00451, EC 4.1.1.20). Catalysed by diaminopimelate decarboxylase: EUBELI_00115, EUBELI_00950.

Name of this pathway: D-Amino acid metabolism - Eubacterium eligens
KEGG pathway eel00470
Class: Metabolism > Metabolism of other amino acids
